A KEGG organism pathway
Organism: Mammaliicoccus sciuri (Prokaryotes > Bacteria > Bacilli > Mammaliicoccus)
The steps and any description are KEGG's general ones. This genome's genes are matched to them by orthology.

Reactions
* 5-Oxoproline => L-Glutamate. ATP + 5-Oxoproline + 2 H2O <=> ADP + Orthophosphate + L-Glutamate (R00251, EC 3.5.2.9). Catalysed by 5-oxoprolinase (ATP-hydrolysing) subunit A: CEP64_05245.
* NADPH + Glutathione disulfide => NADP+ + Glutathione. 2 Glutathione + NADP+ <=> Glutathione disulfide + NADPH + H+ (R00115, EC 1.8.1.7). Catalysed by glutathione reductase (NADPH): CEP64_13605.
* Glutathione => Glutathione disulfide. Hydrogen peroxide + 2 Glutathione <=> Glutathione disulfide + 2 H2O (R00274, EC 1.11.1.9). Catalysed by glutathione peroxidase: CEP64_06820.
* Cys-Gly => Glycine + L-Cysteine. Cys-Gly + H2O <=> L-Cysteine + Glycine (R00899, EC 3.4.11.1). Catalysed by leucyl aminopeptidase: CEP64_08975.
* R-S-Cysteinylglycine => S-Substituted L-cysteine + Glycine. R-S-Cysteinylglycine + H2O <=> S-Substituted L-cysteine + Glycine (R04951, EC 3.4.11.1). Catalysed by leucyl aminopeptidase: CEP64_08975.
* NADP+ => NADPH. Isocitrate + NADP+ <=> 2-Oxoglutarate + CO2 + NADPH + H+ (R00267, EC 1.1.1.42). Catalysed by isocitrate dehydrogenase: CEP64_04830.
* NADP+ => NADPH. 6-Phospho-D-gluconate + NADP+ <=> D-Ribulose 5-phosphate + CO2 + NADPH + H+ (R01528, EC 1.1.1.44). Catalysed by 6-phosphogluconate dehydrogenase: CEP64_05785.
* NADP+ => NADPH. beta-D-Glucose 6-phosphate + NADP+ <=> D-Glucono-1,5-lactone 6-phosphate + NADPH + H+ (R02736, EC 1.1.1.363, 1.1.1.49). Catalysed by glucose-6-phosphate 1-dehydrogenase: CEP64_05795.

Name of this pathway: Glutathione metabolism - Mammaliicoccus sciuri
KEGG pathway sscu00480
Class: Metabolism > Metabolism of other amino acids
